# Amino acid metabolism > biosynthesis > serine family > glycine > serine hydroxymethyltransferase (SHM)

Organism: Avicennia marina
Source: MapMan bin assignment (PLAZA 5.0)

Genes assigned to this bin (5):
MSTRG.20306 MSTRG.27846 MSTRG.4246 MSTRG.5224 MSTRG.9795

Identifier: 4.1.4.3.1
Parent bin: Amino acid metabolism > biosynthesis > serine family > glycine
